glycolysis I (from glucose 6-phosphate)

Organism: Spirodela polyrhiza
Source: SpirodelaCyc enzyme list, placed on PMN pathways by enzyme name (computationally predicted pathway/genome database)

Steps:
1. an [HPr protein]-Nπ-phospho-L-histidine [in] + D-glucopyranose [out] => D-glucopyranose 6-phosphate [in] + an [HPr]-L-histidine [in] (EC 2.7.1.199; TRANS-RXN-157; location: inner membrane (sensu Gram-negative Bacteria))
   no enzyme is linked to this step in the database
2. α-D-glucose 6-phosphate <=> β-D-fructofuranose 6-phosphate (EC 5.3.1.9; PGLUCISOM-RXN)
   enzyme: glucose-6-phosphate isomerase, encoded by SPIPO4G0014300, SPIPO2G0103800
3. ATP + β-D-fructofuranose 6-phosphate => H+ + ADP + β-D-fructofuranose 1,6-bisphosphate (EC 2.7.1.11; 6PFRUCTPHOS-RXN)
   enzyme: 6-phosphofructokinase, encoded by SPIPO0G0054000, SPIPO14G0015200, SPIPO5G0063100, SPIPO8G0039300, SPIPO28G0001000, SPIPO21G0032100
4. β-D-fructofuranose 1,6-bisphosphate <=> glycerone phosphate + D-glyceraldehyde 3-phosphate (EC 4.1.2.13; F16ALDOLASE-RXN)
   enzyme: fructose-bisphosphate aldolase, encoded by SPIPO14G0038700, SPIPO0G0009000, SPIPO4G0075500, SPIPO10G0033400, SPIPO6G0009900, SPIPO27G0016700, SPIPO9G0033600, SPIPO17G0014100
5. glycerone phosphate <=> D-glyceraldehyde 3-phosphate (EC 5.3.1.1; TRIOSEPISOMERIZATION-RXN)
   enzyme: triose-phosphate isomerase, encoded by SPIPO22G0037600, SPIPO11G0043100
6. D-glyceraldehyde 3-phosphate + phosphate + NAD+ <=> H+ + 3-phospho-D-glyceroyl phosphate + NADH (EC 1.2.1.12; GAPOXNPHOSPHN-RXN)
   enzyme: glyceraldehyde-3-phosphate dehydrogenase, encoded by SPIPO4G0029300, SPIPO0G0086000, SPIPO20G0003600, SPIPO4G0028200, SPIPO13G0053800, SPIPO1G0054300, SPIPO7G0066600
   follows step 4
7. 3-phospho-D-glyceroyl phosphate + ADP <=> 3-phospho-D-glycerate + ATP (EC 2.7.2.3; PHOSGLYPHOS-RXN)
   enzyme: phosphoglycerate kinase, encoded by SPIPO13G0052100, SPIPO13G0052200, SPIPO1G0026300
8. 3-phospho-D-glycerate <=> 2-phospho-D-glycerate (EC 5.4.2.11; RXN-15513)
   enzyme: phosphoglycerate mutase, encoded by SPIPO1G0076700, SPIPO15G0009400
9. 2-phospho-D-glycerate <=> phosphoenolpyruvate + H2O (EC 4.2.1.11; 2PGADEHYDRAT-RXN)
   enzyme: enolase, encoded by SPIPO16G0006100, SPIPO23G0007200, SPIPO10G0041100
10. H+ + phosphoenolpyruvate + ADP => pyruvate + ATP (EC 2.7.1.40; PEPDEPHOS-RXN)
   enzyme: pyruvate kinase, encoded by SPIPO4G0089800, SPIPO16G0033500, SPIPO5G0060600, SPIPO13G0000700, SPIPO8G0044300, SPIPO1G0040900, SPIPO3G0089700, SPIPO9G0003100, SPIPO9G0022800, SPIPO9G0046500

Alternative and reverse reactions (not steps of the forward route):
- reverse (gluconeogenic) reaction: β-D-fructofuranose 1,6-bisphosphate + H2O => β-D-fructofuranose 6-phosphate + phosphate (EC 3.1.3.11; F16BDEPHOS-RXN; location: periplasm (sensu Gram-negative Bacteria), cytosol)
   enzyme: fructose-1,6-bisphosphatase, encoded by SPIPO0G0024700, SPIPO4G0110100, SPIPO22G0041900, SPIPO3G0048100, SPIPO9G0039600
- reverse (gluconeogenic) reaction: H2O + pyruvate + ATP <=> 2 H+ + phosphate + phosphoenolpyruvate + AMP (EC 2.7.9.2; PEPSYNTH-RXN)
   no enzyme is linked to this step in the database
- alternative to step 8: 3-phospho-D-glycerate <=> 2-phospho-D-glycerate (EC 5.4.2.12; 3PGAREARR-RXN)
   enzyme: 2,3-bisphosphoglycerate-independent phosphoglycerate mutase, encoded by SPIPO29G0007200, SPIPO22G0022500, SPIPO12G0013500

Genes (51): SPIPO0G0024700, SPIPO4G0110100, SPIPO22G0041900, SPIPO3G0048100, SPIPO9G0039600, SPIPO4G0014300, SPIPO2G0103800, SPIPO0G0054000, SPIPO14G0015200, SPIPO5G0063100, SPIPO8G0039300, SPIPO28G0001000, SPIPO21G0032100, SPIPO14G0038700, SPIPO0G0009000, SPIPO4G0075500, SPIPO10G0033400, SPIPO6G0009900, SPIPO27G0016700, SPIPO9G0033600, SPIPO17G0014100, SPIPO22G0037600, SPIPO11G0043100, SPIPO4G0029300, SPIPO0G0086000, SPIPO20G0003600, SPIPO4G0028200, SPIPO13G0053800, SPIPO1G0054300, SPIPO7G0066600, SPIPO13G0052100, SPIPO13G0052200, SPIPO1G0026300, SPIPO1G0076700, SPIPO15G0009400, SPIPO29G0007200, SPIPO22G0022500, SPIPO12G0013500, SPIPO16G0006100, SPIPO23G0007200, SPIPO10G0041100, SPIPO4G0089800, SPIPO16G0033500, SPIPO5G0060600, SPIPO13G0000700, SPIPO8G0044300, SPIPO1G0040900, SPIPO3G0089700, SPIPO9G0003100, SPIPO9G0022800, SPIPO9G0046500

Identifier: GLYCOLYSIS
Synonyms: Embden-Meyerhof pathway; Embden-Meyerhof-Parnas pathway; EMP pathway; glycolysis (plastidic)
Pathway class: Glycolysis
Linked pathways: pyruvate -> pyruvate decarboxylation to acetyl CoA -> Amino Acid Biosynthesis; 3-phospho-D-glycerate -> L-serine biosynthesis I; β-D-fructofuranose 6-phosphate -> D-allose degradation -> D-mannose degradation -> D-sorbitol degradation II
Evidence in the reference record: experimental

Summary (from the reference record of this pathway):
General Information: The glycolysis pathway represented here is also known as the 'Embden-Meyerhof-Parnas pathway'. First identified in yeast cells and mammalian tissue, it is now also seen as the 'central' metabolic pathway in plants, and can be found, if at least in part, in all organisms. Glycolysis has evolved as a catabolic anaerobic pathway that fulfills two essential functions: i) it oxidizes hexoses to generate ATP, reductants and pyruvate, and ii) it is an amphibolic pathway (pathway that involves both catabolism and anabolism) because it can reversibly produce hexoses from various low-molecular weight molecules. The ultimate purpose of the pathway is to convert carbon in its reduced form in storage carbohydrates (e.g. glycogen, starch and simpler carbohydrates such as sucrose, D-glucose and D-galactose). In plants, glycolysis is the predominant pathway fueling respiration (see TCA cycle II (plants and fungi)) because, unlike animal mitochondria, plant mitochondria rarely respire fatty acids. In plants, this pathway occurs in two different subcellular locations: the cytosol and plastids, which are the sites of sucrose degradation III (sucrose invertase) and starch degradation I, respectively. Whereas the plastidic glycolysis pathway (this pathway) is identical to the conventional microbial glycolysis, the cytosolic pathway (see glycolysis IV (plant cytosol)) is slightly modified. These pathways can interact with one another though the action of highly selective transporters present in the inner plastid envelope. In chloroplasts in the dark, as well as in plastids of non-photosynthetic tissues, the primary function of glycolysis I (from glucose 6-phosphate) is the degradation of starch to generate carbon skeletons, reductants and ATP for anabolic pathways such as that of fatty acid biosynthesis initiation I via pyruvate decarboxylation to acetyl CoA. In the cytosol, the same products are generated from the degradation of sucrose via glycolysis IV (plant cytosol). In developing oil seeds, phosphoenoylpyruvate derived from glycolysis IV (plant cytosol) is transported from the cytosol to plastids, where it is further converted to pyruvate then acetyl-CoA to fuel fatty acid and oil biosynthesis[PMID 17892448, 17557808]. The pathway starts with β-D-glucose 6-phosphate, which is made available from a variety of sources (in the plant plastids, it results from starch degradation I). The first committed step of glycolysis is the reversible conversion of β-D-glucose 6-phosphate into β-D-fructofuranose 6-phosphate by an hexose phosphate isomerase, which changes the pyranose configuration of glucose into the furanose configuration of fructose. The second step is catalyzed by a phosphofructokinase in the presence of ATP; this step is irreversible (in the cytosol of plants, see sucrose degradation III (sucrose invertase), an alternative enzyme uses diphosphate instead of ATP). The third step is catalyzed by an aldolase which cleaves fructose 1,6-bisphosphate into interconvertable (they are keto-enol tautomers) two three-carbon fragments: D-glyceraldehyde 3-phosphate and dihydroxyacetone phosphate. The interconversion of these tautomers is facilitated by a triose phosphate isomerase. The following reaction, which adds one phosphate residue to D-glyceraldehyde 3-phosphate to form 1,3-bisphospho-D-glycerate, is freely reversible and requires NAD+ and phosphate. The next step releases one molecule of ATP during the conversion of 1,3-bisphospho-D-glycerate into 3-phospho-D-glycerate by a Mg2+-dependent glyceraldehyde-3-phosphate kinase. The next step requires little energy change and leads to the reversible transfer of a phosphate group from the 3- to the 2-hydroxyl group of glycerate, leading to the formation of 2-phospho-D-glycerate. The removal of a molecule of water by an enolase in the presence of Mg2+ converts 2-phospho-D-glycerate into phosphoenolpyruvate (PEP). The final step of glycolysis involves the ketolization of PEP to pyruvate by a pyruvate kinase, leading to the release of a molecule of ATP. Note on the sucrose-starch relationship: Sucrose and starch biosyntheses are compartmentalized. Sucrose is synthesized in the cytosol, whereas starch is produced in the plastids. The two metabolic route intersect however at the level of 3-phospho-D-glycerate, which can be translocated across the chloroplast membrane via a 3PGA/Pi translocator.
